EMBL GEMs Actinomyces slackii ATCC 49928: Propanoate metabolism
Organism: Actinomyces slackii ATCC 49928
3 reactions and 2 genes.
The model file names no subsystems; reactions are grouped by the subsystem or pathway that their identifiers have in BiGG, VMH, KEGG or MetaCyc, so a group may be only a fragment of its pathway.

- ATP + CoA + Propionate (n-C3:0) -> AMP + Propanoyl-CoA + Diphosphate in the cytosol. Acetyl-CoA synthase (propionate) (EC 6.2.1.17), encoded by WP_084500689.1.
- ATP + Bicarbonate + Propanoyl-CoA -> ADP + H+ + (S)-Methylmalonyl-CoA + Phosphate in the cytosol. Propionyl-CoA carboxylase (EC 6.4.1.3), no gene assigned.
- CoA + NAD+ + (S)-Methylmalonate semialdehyde -> CO2 + NADH + Propanoyl-CoA in the cytosol. (S)-Methylmalonate semialdehyde:NAD+ oxidoreductase (CoA-propanoylating) (EC 1.2.1.27), encoded by WP_026426876.1.